Organism: Raphanus sativus
Source: PlantRegMap
Method: promoter motif matches that lie in conserved elements or pass the FunTFBS conservation filter

Targets with a functional binding site (FunTFBS) (57):
Rsa1.0_00255.1_g00007.1, Rsa1.0_01934.1_g00004.1, Rsa1.0_01190.1_g00008.1, Rsa1.0_06268.1_g00002.1, Rsa1.0_00116.1_g00017.1, Rsa1.0_02474.1_g00005.1, Rsa1.0_00064.1_g00015.1, Rsa1.0_01175.1_g00011.1, Rsa1.0_00639.1_g00016.1, Rsa1.0_00604.1_g00015.1, Rsa1.0_04637.1_g00002.1, Rsa1.0_00093.1_g00046.1, Rsa1.0_00697.1_g00015.1, Rsa1.0_00620.1_g00009.1, Rsa1.0_04022.1_g00002.1, Rsa1.0_00875.1_g00001.1, Rsa1.0_04085.1_g00001.1, Rsa1.0_00784.1_g00001.1, Rsa1.0_00197.1_g00017.1, Rsa1.0_00620.1_g00010.1, Rsa1.0_00037.1_g00028.1, Rsa1.0_02522.1_g00003.1, Rsa1.0_00035.1_g00023.1, Rsa1.0_06066.1_g00001.1, Rsa1.0_00037.1_g00034.1,
Rsa1.0_00180.1_g00013.1, Rsa1.0_00116.1_g00033.1, Rsa1.0_04511.1_g00002.1, Rsa1.0_00025.1_g00048.1, Rsa1.0_01068.1_g00006.1, Rsa1.0_00604.1_g00016.1, Rsa1.0_00251.1_g00013.1, Rsa1.0_00387.1_g00015.1, Rsa1.0_00244.1_g00012.1, Rsa1.0_01206.1_g00007.1, Rsa1.0_00564.1_g00014.1, Rsa1.0_00016.1_g00071.1, Rsa1.0_00021.1_g00022.1, Rsa1.0_00387.1_g00018.1, Rsa1.0_00516.1_g00017.1, Rsa1.0_03406.1_g00004.1, Rsa1.0_05015.1_g00001.1, Rsa1.0_00089.1_g00048.1, Rsa1.0_01029.1_g00006.1, Rsa1.0_01940.1_g00001.1, Rsa1.0_00269.1_g00015.1, Rsa1.0_00304.1_g00003.1, Rsa1.0_04986.1_g00003.1, Rsa1.0_00609.1_g00006.1, Rsa1.0_02147.1_g00002.1,
Rsa1.0_04196.1_g00003.1, Rsa1.0_04662.1_g00002.1, Rsa1.0_04196.1_g00004.1, Rsa1.0_00065.1_g00041.1, Rsa1.0_00846.1_g00010.1, Rsa1.0_06196.1_g00001.1, Rsa1.0_00304.1_g00004.1

Targets with a motif in a conserved element (262):
Rsa1.0_00001.1_g00035.1 Rsa1.0_00001.1_g00042.1 Rsa1.0_00006.1_g00043.1 Rsa1.0_00008.1_g00059.1 Rsa1.0_00014.1_g00009.1 Rsa1.0_00014.1_g00014.1 Rsa1.0_00015.1_g00022.1 Rsa1.0_00016.1_g00035.1 Rsa1.0_00016.1_g00067.1 Rsa1.0_00016.1_g00083.1 Rsa1.0_00017.1_g00002.1 Rsa1.0_00017.1_g00030.1 Rsa1.0_00018.1_g00021.1 Rsa1.0_00019.1_g00033.1 Rsa1.0_00023.1_g00025.1 Rsa1.0_00024.1_g00014.1 Rsa1.0_00025.1_g00036.1 Rsa1.0_00025.1_g00037.1 Rsa1.0_00037.1_g00007.1 Rsa1.0_00037.1_g00023.1 Rsa1.0_00039.1_g00046.1 Rsa1.0_00044.1_g00047.1 Rsa1.0_00059.1_g00005.1 Rsa1.0_00060.1_g00049.1 Rsa1.0_00065.1_g00007.1
Rsa1.0_00067.1_g00055.1 Rsa1.0_00068.1_g00010.1 Rsa1.0_00069.1_g00041.1 Rsa1.0_00080.1_g00023.1 Rsa1.0_00087.1_g00004.1 Rsa1.0_00087.1_g00021.1 Rsa1.0_00088.1_g00025.1 Rsa1.0_00088.1_g00026.1 Rsa1.0_00092.1_g00025.1 Rsa1.0_00092.1_g00026.1 Rsa1.0_00092.1_g00050.1 Rsa1.0_00097.1_g00012.1 Rsa1.0_00098.1_g00031.1 Rsa1.0_00100.1_g00008.1 Rsa1.0_00105.1_g00017.1 Rsa1.0_00107.1_g00054.1 Rsa1.0_00110.1_g00014.1 Rsa1.0_00111.1_g00055.1 Rsa1.0_00112.1_g00003.1 Rsa1.0_00120.1_g00036.1 Rsa1.0_00121.1_g00028.1 Rsa1.0_00122.1_g00022.1 Rsa1.0_00131.1_g00006.1 Rsa1.0_00138.1_g00023.1 Rsa1.0_00152.1_g00015.1
Rsa1.0_00179.1_g00011.1 Rsa1.0_00194.1_g00001.1 Rsa1.0_00195.1_g00004.1 Rsa1.0_00204.1_g00026.1 Rsa1.0_00205.1_g00033.1 Rsa1.0_00212.1_g00004.1 Rsa1.0_00216.1_g00015.1 Rsa1.0_00217.1_g00006.1 Rsa1.0_00221.1_g00017.1 Rsa1.0_00223.1_g00007.1 Rsa1.0_00224.1_g00005.1 Rsa1.0_00224.1_g00032.1 Rsa1.0_00275.1_g00027.1 Rsa1.0_00282.1_g00003.1 Rsa1.0_00318.1_g00001.1 Rsa1.0_00320.1_g00014.1 Rsa1.0_00329.1_g00041.1 Rsa1.0_00329.1_g00042.1 Rsa1.0_00332.1_g00003.1 Rsa1.0_00333.1_g00021.1 Rsa1.0_00340.1_g00013.1 Rsa1.0_00341.1_g00026.1 Rsa1.0_00348.1_g00005.1 Rsa1.0_00348.1_g00006.1 Rsa1.0_00360.1_g00004.1
Rsa1.0_00363.1_g00007.1 Rsa1.0_00367.1_g00014.1 Rsa1.0_00370.1_g00003.1 Rsa1.0_00371.1_g00012.1 Rsa1.0_00381.1_g00018.1 Rsa1.0_00382.1_g00030.1 Rsa1.0_00383.1_g00026.1 Rsa1.0_00394.1_g00023.1 Rsa1.0_00397.1_g00009.1 Rsa1.0_00408.1_g00002.1 Rsa1.0_00426.1_g00004.1 Rsa1.0_00429.1_g00012.1 Rsa1.0_00431.1_g00001.1 Rsa1.0_00442.1_g00002.1 Rsa1.0_00457.1_g00022.1 Rsa1.0_00476.1_g00003.1 Rsa1.0_00482.1_g00012.1 Rsa1.0_00496.1_g00005.1 Rsa1.0_00496.1_g00006.1 Rsa1.0_00500.1_g00004.1 Rsa1.0_00500.1_g00018.1 Rsa1.0_00509.1_g00005.1 Rsa1.0_00522.1_g00017.1 Rsa1.0_00545.1_g00009.1 Rsa1.0_00545.1_g00010.1
Rsa1.0_00620.1_g00008.1 Rsa1.0_00630.1_g00021.1 Rsa1.0_00700.1_g00004.1 Rsa1.0_00700.1_g00005.1 Rsa1.0_00710.1_g00002.1 Rsa1.0_00710.1_g00003.1 Rsa1.0_00721.1_g00001.1 Rsa1.0_00721.1_g00006.1 Rsa1.0_00721.1_g00009.1 Rsa1.0_00728.1_g00010.1 Rsa1.0_00754.1_g00013.1 Rsa1.0_00769.1_g00009.1 Rsa1.0_00799.1_g00007.1 Rsa1.0_00804.1_g00020.1 Rsa1.0_00806.1_g00012.1 Rsa1.0_00813.1_g00014.1 Rsa1.0_00821.1_g00010.1 Rsa1.0_00829.1_g00008.1 Rsa1.0_00829.1_g00009.1 Rsa1.0_00833.1_g00009.1 Rsa1.0_00866.1_g00007.1 Rsa1.0_00867.1_g00012.1 Rsa1.0_00870.1_g00007.1 Rsa1.0_00886.1_g00008.1 Rsa1.0_00930.1_g00009.1
Rsa1.0_00934.1_g00018.1 Rsa1.0_00966.1_g00005.1 Rsa1.0_00980.1_g00006.1 Rsa1.0_00991.1_g00020.1 Rsa1.0_00991.1_g00021.1 Rsa1.0_00999.1_g00014.1 Rsa1.0_01004.1_g00001.1 Rsa1.0_01016.1_g00009.1 Rsa1.0_01019.1_g00001.1 Rsa1.0_01027.1_g00005.1 Rsa1.0_01036.1_g00003.1 Rsa1.0_01077.1_g00010.1 Rsa1.0_01079.1_g00003.1 Rsa1.0_01110.1_g00012.1 Rsa1.0_01112.1_g00012.1 Rsa1.0_01116.1_g00003.1 Rsa1.0_01185.1_g00003.1 Rsa1.0_01185.1_g00004.1 Rsa1.0_01225.1_g00006.1 Rsa1.0_01255.1_g00009.1 Rsa1.0_01264.1_g00003.1 Rsa1.0_01292.1_g00011.1 Rsa1.0_01294.1_g00011.1 Rsa1.0_01309.1_g00002.1 Rsa1.0_01353.1_g00002.1
Rsa1.0_01354.1_g00010.1 Rsa1.0_01354.1_g00011.1 Rsa1.0_01411.1_g00013.1 Rsa1.0_01417.1_g00006.1 Rsa1.0_01418.1_g00002.1 Rsa1.0_01418.1_g00003.1 Rsa1.0_01419.1_g00008.1 Rsa1.0_01430.1_g00008.1 Rsa1.0_01441.1_g00004.1 Rsa1.0_01441.1_g00005.1 Rsa1.0_01451.1_g00008.1 Rsa1.0_01463.1_g00006.1 Rsa1.0_01472.1_g00008.1 Rsa1.0_01476.1_g00012.1 Rsa1.0_01481.1_g00014.1 Rsa1.0_01500.1_g00007.1 Rsa1.0_01521.1_g00006.1 Rsa1.0_01555.1_g00007.1 Rsa1.0_01608.1_g00007.1 Rsa1.0_01670.1_g00005.1 Rsa1.0_01701.1_g00005.1 Rsa1.0_01728.1_g00006.1 Rsa1.0_01769.1_g00006.1 Rsa1.0_01801.1_g00003.1 Rsa1.0_01803.1_g00012.1
Rsa1.0_01870.1_g00004.1 Rsa1.0_01883.1_g00008.1 Rsa1.0_01883.1_g00009.1 Rsa1.0_01884.1_g00001.1 Rsa1.0_01898.1_g00002.1 Rsa1.0_01953.1_g00003.1 Rsa1.0_01965.1_g00003.1 Rsa1.0_01978.1_g00009.1 Rsa1.0_02051.1_g00002.1 Rsa1.0_02099.1_g00008.1 Rsa1.0_02117.1_g00004.1 Rsa1.0_02225.1_g00004.1 Rsa1.0_02229.1_g00006.1 Rsa1.0_02233.1_g00006.1 Rsa1.0_02276.1_g00005.1 Rsa1.0_02289.1_g00006.1 Rsa1.0_02366.1_g00004.1 Rsa1.0_02506.1_g00003.1 Rsa1.0_02552.1_g00003.1 Rsa1.0_02582.1_g00003.1 Rsa1.0_02628.1_g00007.1 Rsa1.0_02666.1_g00002.1 Rsa1.0_02695.1_g00002.1 Rsa1.0_02696.1_g00003.1 Rsa1.0_02698.1_g00007.1
Rsa1.0_02707.1_g00008.1 Rsa1.0_02768.1_g00002.1 Rsa1.0_02781.1_g00001.1 Rsa1.0_02807.1_g00007.1 Rsa1.0_02807.1_g00008.1 Rsa1.0_02876.1_g00003.1 Rsa1.0_02881.1_g00001.1 Rsa1.0_02889.1_g00003.1 Rsa1.0_02922.1_g00004.1 Rsa1.0_02922.1_g00007.1 Rsa1.0_02979.1_g00004.1 Rsa1.0_03001.1_g00002.1 Rsa1.0_03129.1_g00001.1 Rsa1.0_03132.1_g00001.1 Rsa1.0_03169.1_g00005.1 Rsa1.0_03191.1_g00007.1 Rsa1.0_03225.1_g00002.1 Rsa1.0_03244.1_g00005.1 Rsa1.0_03280.1_g00008.1 Rsa1.0_03413.1_g00002.1 Rsa1.0_03413.1_g00003.1 Rsa1.0_03521.1_g00004.1 Rsa1.0_03692.1_g00001.1 Rsa1.0_03775.1_g00002.1 Rsa1.0_03786.1_g00003.1
Rsa1.0_03811.1_g00004.1 Rsa1.0_03839.1_g00001.1 Rsa1.0_03916.1_g00003.1 Rsa1.0_04005.1_g00005.1 Rsa1.0_04090.1_g00001.1 Rsa1.0_04100.1_g00003.1 Rsa1.0_04243.1_g00003.1 Rsa1.0_04285.1_g00002.1 Rsa1.0_04318.1_g00003.1 Rsa1.0_04346.1_g00002.1 Rsa1.0_04573.1_g00001.1 Rsa1.0_04573.1_g00002.1 Rsa1.0_04649.1_g00004.1 Rsa1.0_04835.1_g00001.1 Rsa1.0_04969.1_g00002.1 Rsa1.0_05090.1_g00002.1 Rsa1.0_05122.1_g00001.1 Rsa1.0_05167.1_g00003.1 Rsa1.0_05181.1_g00005.1 Rsa1.0_05199.1_g00001.1 Rsa1.0_05464.1_g00001.1 Rsa1.0_05465.1_g00003.1 Rsa1.0_05491.1_g00002.1 Rsa1.0_05539.1_g00001.1 Rsa1.0_05545.1_g00002.1
Rsa1.0_05573.1_g00003.1 Rsa1.0_06062.1_g00001.1 Rsa1.0_06092.1_g00004.1 Rsa1.0_06109.1_g00001.1 Rsa1.0_06154.1_g00003.1 Rsa1.0_06180.1_g00002.1 Rsa1.0_06285.1_g00001.1 Rsa1.0_06338.1_g00002.1 Rsa1.0_06392.1_g00001.1 Rsa1.0_06489.1_g00003.1 Rsa1.0_06802.1_g00001.1 Rsa1.0_06953.1_g00001.1

Regulon: Rsa1.0_00377.1_g00011.1 targets
